Ammonia assimilation cycle

Organism: Rosa chinensis
Source: Plant Reactome R-RCH-1119443; GO: ammonia assimilation cycle (GO:0019676)

Inferred computationally, by protein orthology, from the curated rice pathway; names of forms and residue numbers follow that pathway's proteins.

Parent pathway: Inorganic nutrients metabolism

Steps, following the curated links (steps without a link are placed after those that make their inputs):

1. Formation of L-Gln from L-Glu in plastid
Equation: ATP + L-Glu + NH3 → ADP + L-Gln + Pi
Compartment: plastid stroma
Catalysed by: LOC112197711, glutamine synthetase activity (EC 6.3.1.2)
Where:
  L-Glu = L-glutamate(1-)
  L-Gln = L-glutamine zwitterion
Followed by: step 2, step 3

2. Conversion of L-Gln to L-Glu catalyzed by NADH-GOGAT
Equation: NADH + H+ + 2OG + L-Gln → NAD+ + L-Glu
Compartment: plastid stroma
Catalysed by: LOC112183464 [chloroplast stroma], glutamate synthase (NADH) activity (EC 1.4.1.14)
Where:
  2OG = 2-oxoglutarate(2-)

3. Conversion of L-Gln to L-Glu catalyzed by Fd-GOGAT
Equation: 2OG + a reduced ferredoxin + L-Gln → an oxidized ferredoxin + L-Glu
Compartment: plastid stroma
Catalysed by: LOC112188077 [chloroplast stroma], glutamate synthase (ferredoxin) activity (EC 1.4.7.1)

4. Formation of L-Gln from L-Glu in cytosol
Equation: NH3 + ATP + L-Glu → ADP + L-Gln + Pi
Compartment: cytosol
Catalysed by: glutamate-ammonia ligase, glutamine synthetase activity (EC 6.3.1.2)
Where:
  glutamate-ammonia ligase = any of LOC112180616, Homologues of glutamate-ammonia ligase
  Homologues of glutamate-ammonia ligase = any of LOC112192866, LOC112198386
Leads on, in another pathway, to: L-glutamine+2-oxaloglutarate+ 2 reduced ferredoxins->2 L-glutamate+2 oxidized ferredoxins (in Glutamate biosynthesis V); glutamate synthesis (NADH dependent) plastidic (in Glutamate biosynthesis IV)

Genes (6): LOC112180616, LOC112183464, LOC112188077, LOC112192866, LOC112197711, LOC112198386